GMP biosynthesis in Veillonella rodentium

Class: Purine metabolism. Proteins placed by automatic annotation (unreviewed entries).

Sub-pathway: GMP from XMP (L-Gln route)
Step 1 of 1: GMP synthase (glutamine-hydrolyzing) (EC 6.3.5.2). Genes: guaA (SAMEA44547418_00209, A0A239YCQ5)
  XMP + L-glutamine + ATP + H2O = GMP + L-glutamate + AMP + diphosphate + 2 H(+) [RHEA:11680]
